# Carbohydrate metabolism > starch metabolism > degradation > hydrolysis and phosphorolysis

Organism: Tarenaya hassleriana
Source: MapMan bin assignment (PLAZA 5.0)

Carbohydrate metabolism > starch metabolism > degradation > hydrolysis and phosphorolysis > amylase activities (8):
- THA.LOC104800979
- THA.LOC104807939
- THA.LOC104811661
- THA.LOC104813768
- THA.LOC104814103
- THA.LOC104821625
- THA.LOC104822100
- THA.LOC104827120

Carbohydrate metabolism > starch metabolism > degradation > hydrolysis and phosphorolysis > starch-debranching activities (2):
THA.LOC104816575, THA.LOC104816441

Carbohydrate metabolism > starch metabolism > degradation > hydrolysis and phosphorolysis > plastidial glucanotransferase (DPE1) (1):
- THA.LOC104818477

Carbohydrate metabolism > starch metabolism > degradation > hydrolysis and phosphorolysis > plastidial alpha-glucan phosphorylase (2):
THA.LOC104801853, THA.LOC104805507

Identifier: 3.2.3.3
Parent bin: Carbohydrate metabolism > starch metabolism > degradation
Child terms with annotated genes: Carbohydrate metabolism > starch metabolism > degradation > hydrolysis and phosphorolysis > amylase activities (8); Carbohydrate metabolism > starch metabolism > degradation > hydrolysis and phosphorolysis > starch-debranching activities (2); Carbohydrate metabolism > starch metabolism > degradation > hydrolysis and phosphorolysis > plastidial glucanotransferase (DPE1) (1); Carbohydrate metabolism > starch metabolism > degradation > hydrolysis and phosphorolysis > plastidial alpha-glucan phosphorylase (2)
